Oxidative Phosphorylation in Thermus thermophilus HB8
Subsystem of EMBL GEMs Thermus thermophilus HB8, a genome-scale metabolic model of Thermus thermophilus HB8. It holds 10 reactions and 16 genes.
The model file names no subsystems; reactions are grouped by the subsystem or pathway that their identifiers have in BiGG, VMH, KEGG or MetaCyc, so a group may be only a fragment of its pathway.

1. Calcium transport via ABC system (CA2abc), EC 3.6.3.8
   ATP [cytosol] + H2O [cytosol] + Calcium [extracellular space] -> ADP [cytosol] + Calcium [cytosol] + H+ [cytosol] + Phosphate [cytosol]
   Genes: YP_144407.1

2. Cytochrome oxidase bd (ubiquinol-8: 2 protons) (periplasm) (CYTBDpp)
   2 H+ [cytosol] + 0.5 O2 [cytosol] + Ubiquinol-8 [cytosol] -> H2O [cytosol] + Ubiquinone-8 [cytosol] + 2 H+ [periplasm]

3. Glucose dehydrogenase (ubiquinone-8 as acceptor) (periplasm) (GLCDpp)
   Ubiquinone-8 [cytosol] + D-Glucose [periplasm] + H2O [periplasm] -> Ubiquinol-8 [cytosol] + D-Gluconate [periplasm] + H+ [periplasm]
   Genes: YP_143836.1

4. L-Lactate dehydrogenase (ubiquinone) (L_LACD2), EC 1.1.2.3
   L-Lactate + Ubiquinone-8 -> Pyruvate + Ubiquinol-8  (cytosol)
   Genes: YP_144631.1 and YP_144632.1 and YP_144633.1

5. L-Lactate dehydrogenase (menaquinone) (L_LACD3), EC 1.1.2.3
   L-Lactate + Menaquinone 8 -> Menaquinol 8 + Pyruvate  (cytosol)
   Genes: YP_144631.1 and YP_144632.1 and YP_144633.1

6. NADPH Quinone Reductase (Ubiquinone-8) (NADPHQR2)
   H+ + Nicotinamide adenine dinucleotide phosphate - reduced + Ubiquinone-8 -> Nicotinamide adenine dinucleotide phosphate + Ubiquinol-8  (cytosol)
   Genes: YP_143419.1

7. NAD transhydrogenase (NADTRHD), EC 1.6.1.3
   Nicotinamide adenine dinucleotide + Nicotinamide adenine dinucleotide phosphate - reduced -> Nicotinamide adenine dinucleotide - reduced + Nicotinamide adenine dinucleotide phosphate  (cytosol)
   Genes: YP_143472.1 and YP_143473.1 and YP_143474.1

8. QRr
   H+ + Nicotinamide adenine dinucleotide phosphate - reduced + Ubiquinone -> Nicotinamide adenine dinucleotide phosphate + Ubiquinol  (cytosol)
   Genes: YP_143732.1

9. Succinate dehydrogenase (irreversible) (SUCDi)
   Ubiquinone-8 + Succinate -> Fumarate + Ubiquinol-8  (cytosol)

10. Thioredoxin reductase (NADPH) (TRDR), EC 1.8.1.9
   H+ + Nicotinamide adenine dinucleotide phosphate - reduced + Oxidized thioredoxin -> Nicotinamide adenine dinucleotide phosphate + Reduced thioredoxin  (cytosol)
   Genes: YP_143636.1 or YP_143731.1 or YP_144481.1 or YP_144747.1 or YP_144994.1 or YP_145186.1